Clusters of the STRING functional association network
Organism: Pyrobaculum aerophilum str. IM2
Each line gives the genes, then the name.

PAE_RS02000, PAE_RS02005, atpA, PAE_RS02375, PAE_RS02380, PAE_RS02385, atpB, PAE_RS05795 -> ATPase-coupled ion transmembrane transporter activity
PAE_RS00050, PAE_RS00170, PAE_RS00175, PAE_RS00180, PAE_RS00185, PAE_RS00190, PAE_RS00885, PAE_RS01030, PAE_RS01035, PAE_RS01040, PAE_RS01170, cc1, PAE_RS01215, PAE_RS01775, PAE_RS02205, PAE_RS02490, PAE_RS02715, PAE_RS13160, PAE_RS13165, PAE_RS02850, PAE_RS03115, PAE_RS04070, PAE_RS04735, PAE_RS04750, PAE_RS05280, PAE_RS05285, PAE_RS05320, PAE_RS05325, PAE_RS05330, PAE_RS07040, PAE_RS07435, endA, PAE_RS07580, tes, PAE_RS08365, PAE_RS08585, PAE_RS09700, PAE_RS09705, PAE_RS12870, PAE_RS09850, PAE_RS09855, PAE_RS09860, PAE_RS09865, PAE_RS09890, PAE_RS10245, PAE_RS10470, PAE_RS10810, PAE_RS11095, PAE_RS11290, PAE_RS12220, PAE_RS12225, PAE_RS12235, PAE_RS12240, PAE_RS12245, PAE_RS12250, PAE_RS12255, PAE_RS12530 -> Mixed, incl. ABC transporters, and RNA processing
PAE_RS00885, cc1, PAE_RS01215, PAE_RS02205, PAE_RS02490, PAE_RS02715, PAE_RS13160, PAE_RS13165, PAE_RS02850, PAE_RS04070, PAE_RS04735, PAE_RS04750, PAE_RS05280, PAE_RS05285, PAE_RS05320, PAE_RS05325, PAE_RS05330, PAE_RS07435, endA, PAE_RS07580, tes, PAE_RS08365, PAE_RS08585, PAE_RS09850, PAE_RS09855, PAE_RS09860, PAE_RS09865, PAE_RS09890, PAE_RS10245, PAE_RS10470, PAE_RS11095, PAE_RS11290, PAE_RS12220, PAE_RS12225, PAE_RS12235, PAE_RS12240 -> Mostly uncharacterized, incl. Nuclear protein-containing complex, and Alpha/Beta hydrolase fold
PAE_RS00885, PAE_RS02205, PAE_RS02490, PAE_RS02715, PAE_RS04735, PAE_RS05280, PAE_RS05285, PAE_RS07435, endA, PAE_RS07580, tes, PAE_RS09850, PAE_RS09855, PAE_RS09860, PAE_RS09865, PAE_RS09890, PAE_RS10245, PAE_RS10470, PAE_RS11290 -> Mixed, incl. Nuclear protein-containing complex, and Serine protease
PAE_RS00885, PAE_RS02205, PAE_RS04735, PAE_RS05280, PAE_RS05285, PAE_RS07580, tes, PAE_RS09850, PAE_RS09855, PAE_RS09860, PAE_RS09865, PAE_RS09890, PAE_RS10245, PAE_RS10470 -> Mostly uncharacterized, incl. Serine protease, and SCP2 sterol-binding domain superfamily
PAE_RS00885, PAE_RS02205, PAE_RS04735, PAE_RS09890, PAE_RS10245, PAE_RS10470 -> Mixed, incl. Serine protease, and Solute-binding protein family 5
PAE_RS02490, PAE_RS02715, PAE_RS07435, endA, PAE_RS11290 -> Polynucleotide kinase activity, and tRNA-intron endonuclease activity
PAE_RS13160, PAE_RS13165, PAE_RS02850, PAE_RS04070, PAE_RS04750, PAE_RS05320, PAE_RS05325, PAE_RS05330, PAE_RS08365, PAE_RS08585, PAE_RS11095, PAE_RS12220, PAE_RS12225, PAE_RS12235, PAE_RS12240 -> Mixed, incl. RNA methylation, and PAC2 family
PAE_RS02850, PAE_RS05320, PAE_RS05325, PAE_RS05330, PAE_RS12220, PAE_RS12225, PAE_RS12235, PAE_RS12240 -> Mixed, incl. PAC2 family, and Vesicle-mediated transport
PAE_RS04070, PAE_RS04750, PAE_RS08365, PAE_RS08585, PAE_RS11095 -> Mixed, incl. DsrE/DsrF/DrsH-like family, and Ethanolamine utilisation - propanediol utilisation
PAE_RS00050, PAE_RS00170, PAE_RS00175, PAE_RS00180, PAE_RS00185, PAE_RS00190, PAE_RS01030, PAE_RS01035, PAE_RS01040, PAE_RS01170, PAE_RS01775, PAE_RS03115, PAE_RS07040, PAE_RS09700, PAE_RS09705, PAE_RS12870, PAE_RS10810, PAE_RS12530 -> Mixed, incl. TOBE domain, and Bacterial extracellular solute-binding protein
PAE_RS00185, PAE_RS00190, PAE_RS01030, PAE_RS01035, PAE_RS01040, PAE_RS12530 -> Mixed, incl. TOBE domain, and Vitamin transport
PAE_RS00050, PAE_RS01170, PAE_RS01775, PAE_RS07040, PAE_RS10810 -> Mixed, incl. Guanylyltransferase activity, and The ASCH domain adopts a beta-barrel fold similar to that of the PUA domain. It is thought to function as an RNA-binding domain during coactivation, RNA-processing and possibly during prokaryotic translation regulation PUBMED:16322048.
PAE_RS00080, PAE_RS00085, PAE_RS00095, fau-1, vapC -> Mixed, incl. ATP-cone domain, and Toxin
PAE_RS11905, PAE_RS11910, PAE_RS11920, PAE_RS11930, PAE_RS11935 -> Mixed, incl. N-lysine methyltransferase FAM173A/B, and Phosphotransferase activity, for other substituted phosphate groups
PAE_RS02970, PAE_RS02975, PAE_RS02980, PAE_RS02985, PAE_RS02990, PAE_RS02995 -> Mixed, incl. tRNA wobble uridine modification, and Nucleotidyl transferase of unknown function (DUF2204)
PAE_RS01015, PAE_RS02605, PAE_RS03375, PAE_RS07095, PAE_RS07100, PAE_RS07115, PAE_RS07120, PAE_RS07125, hjc, PAE_RS07135, PAE2222a, PAE2222b, PAE_RS07370, PAE_RS07375, albA, PAE_RS09710, PAE_RS09715, PAE_RS09720, PAE_RS09725, PAE_RS09730, PAE_RS09735, PAE_RS09740, PAE_RS09745, PAE_RS09750, PAE_RS11485, PAE_RS11490, PAE_RS11495, PAE_RS11500, PAE_RS11505, PAE_RS11515, pus10 -> Mixed, incl. DNA repair, and Major facilitator superfamily
PAE_RS02605, PAE_RS03375, PAE_RS07095, PAE_RS07100, PAE_RS07115, PAE_RS07120, PAE_RS07125, hjc, PAE_RS07135, PAE_RS09710, PAE_RS09715, PAE_RS09720, PAE_RS09725, PAE_RS09730, PAE_RS09735, PAE_RS09740, PAE_RS09745, PAE_RS09750 -> Mixed, incl. DNA repair, and CBS domain
PAE_RS02605, PAE_RS03375, PAE_RS09710, PAE_RS09715, PAE_RS09720, PAE_RS09725, PAE_RS09730, PAE_RS09735, PAE_RS09740, PAE_RS09745, PAE_RS09750 -> Mixed, incl. Double-strand break repair, and HAS barrel domain
PAE_RS09710, PAE_RS09715, PAE_RS09720, PAE_RS09725, PAE_RS09730 -> Mixed, incl. Ligase-CoA domain, and RNA-binding protein RO60
PAE_RS07115, PAE_RS07120, PAE_RS07125, hjc, PAE_RS07135 -> Mixed, incl. Geranylgeranyl reductase family, and Endonuclease activity, active with either ribo- or deoxyribonucleic acids and producing 3-phosphomonoesters
PAE_RS01015, PAE2222a, PAE2222b, PAE_RS07370, PAE_RS07375, albA, PAE_RS11485, PAE_RS11490, PAE_RS11495, PAE_RS11500, PAE_RS11505, PAE_RS11515, pus10 -> Mixed, incl. KaiC-like domain, and Major facilitator superfamily
PAE_RS11485, PAE_RS11490, PAE_RS11495, PAE_RS11500, PAE_RS11515, pus10 -> Mixed, incl. Sugar (and other) transporter, and Methyltransferase domain
PAE2222a, PAE2222b, PAE_RS07370, PAE_RS07375, albA -> Mixed, incl. Acetylation, and Methyltransferase complex
lysX, PAE_RS07495, PAE_RS07510, PAE_RS07515, PAE_RS07520, PAE_RS07525, PAE_RS07535, PAE_RS07655, PAE_RS07660, PAE_RS07670, PAE_RS13275, PAE_RS07690, alaXM, PAE_RS07705, PAE_RS08150, PAE_RS08155, PAE_RS08160, PAE_RS08165, PAE_RS08170, PAE3209a, PAE_RS10940, PAE_RS10945, PAE_RS10950 -> Mixed, incl. Lysine biosynthesis, and Ion transport
lysX, PAE_RS07655, PAE_RS07660, PAE_RS07670, PAE_RS13275, PAE_RS07690, alaXM, PAE_RS07705, PAE_RS08150, PAE_RS08155, PAE_RS08160, PAE_RS08165, PAE_RS08170, PAE3209a, PAE_RS10940, PAE_RS10945, PAE_RS10950 -> Mostly uncharacterized, incl. Lysine biosynthesis, and Ammonia-lyase activity
PAE_RS08150, PAE_RS08155, PAE_RS08160, PAE_RS08165, PAE_RS08170 -> Mixed, incl. Ammonia-lyase activity, and Helicase/UvrB, N-terminal
lysX, PAE_RS07655, PAE_RS07660, PAE_RS07670, PAE_RS13275, PAE_RS07690, alaXM, PAE_RS07705 -> Mixed, incl. Lysine biosynthesis, and alanyl-tRNA aminoacylation
PAE_RS07510, PAE_RS07515, PAE_RS07520, PAE_RS07525, PAE_RS07535 -> Mixed, incl. Cation efflux family, and Ureohydrolase domain superfamily
PAE_RS02155, PAE_RS02160, PAE0700, pcm, PAE_RS02175 -> Mixed, incl. CDC48, domain 2, and Protein alkylation
PAE_RS13335, PAE_RS00160, PAE_RS00165, PAE_RS00780, PAE_RS00790, PAE_RS00795, PAE_RS00800, PAE_RS02355, PAE_RS13210, PAE_RS02360, PAE_RS02365, PAE_RS02710, PAE_RS03590, PAE_RS03605, PAE_RS03610, PAE_RS03615, PAE_RS13410, PAE_RS13415, PAE_RS05035, tatC, PAE_RS06175, PAE_RS06445, PAE_RS06455, PAE_RS06470, PAE1982, PAE1983, PAE_RS08480, PAE_RS08485, PAE_RS09350 -> Mixed, incl. Proteolysis, and TAT protein transport complex
PAE_RS00780, PAE_RS00790, PAE_RS00795, PAE_RS00800, PAE_RS02355, PAE_RS13210, PAE_RS02360, PAE_RS02365, PAE_RS02710, PAE_RS03590, PAE_RS03605, PAE_RS03610, PAE_RS03615, PAE_RS13410, PAE_RS13415, PAE_RS05035, tatC, PAE_RS06175, PAE_RS08480, PAE_RS08485, PAE_RS09350 -> Mixed, incl. NfeD-like, C-terminal domain, and Band 7 domain
PAE_RS00780, PAE_RS00790, PAE_RS00795, PAE_RS00800, PAE_RS03590, PAE_RS13410, PAE_RS13415, PAE_RS05035, tatC, PAE_RS06175, PAE_RS08480 -> Mixed, incl. Rhomboid family, and TAT protein transport complex
PAE_RS03590, PAE_RS05035, tatC, PAE_RS06175, PAE_RS08480 -> TAT protein transport complex, and Rhomboid family
PAE_RS02355, PAE_RS13210, PAE_RS02360, PAE_RS02365, PAE_RS02710, PAE_RS08485, PAE_RS09350 -> Mixed, incl. Serine dehydrogenase proteinase, and Peptidase S49
PAE_RS06445, PAE_RS06455, PAE_RS06470, PAE1982, PAE1983 -> Subtilase family, and Xylose isomerase-like superfamily
rtcB, PAE_RS03355, PAE1020, PAE_RS03360, PAE_RS13945, PAE_RS03365, hxlB, PAE_RS05470, PAE_RS05475, PAE_RS05480, PAE_RS05485, PAE_RS05490, adkA, PAE_RS05500, egsA, PAE_RS09940, PAE_RS11235 -> Mixed, incl. Thiamine metabolism, and RNA splicing, via endonucleolytic cleavage and ligation
rtcB, PAE_RS05470, PAE_RS05475, PAE_RS05480, PAE_RS05485 -> RNA splicing, via endonucleolytic cleavage and ligation, and aminoacyl-tRNA editing activity
PAE_RS03360, PAE_RS13945, adkA, PAE_RS09940, PAE_RS11235 -> Thiamine metabolism
PAE_RS07150, PAE_RS07155, rnz, PAE_RS10980, PAE_RS13755, PAE_RS12145, PAE_RS12150, PAE_RS12155, PAE_RS12160, PAE_RS12165, PAE_RS12500, kptA, PAE_RS12510 -> Mostly uncharacterized, incl. HIT-like domain, and tRNA 3-trailer cleavage
